# Citrate cycle (TCA cycle) - Burkholderia oklahomensis EO147
KEGG pathway bok00020
Organism: Burkholderia oklahomensis EO147 (Prokaryotes > Bacteria > Betaproteobacteria > Burkholderia)
The steps and any description are KEGG's general ones. This genome's genes are matched to them by orthology.
Class: Metabolism > Carbohydrate metabolism

The citrate cycle (TCA cycle, Krebs cycle) is an important aerobic pathway for the final steps of the oxidation of carbohydrates and fatty acids. The cycle starts with acetyl-CoA, the activated form of acetate, derived from glycolysis and pyruvate oxidation for carbohydrates and from beta oxidation of fatty acids. The two-carbon acetyl group in acetyl-CoA is transferred to the four-carbon compound of oxaloacetate to form the six-carbon compound of citrate. In a series of reactions two carbons in citrate are oxidized to CO2 and the reaction pathway supplies NADH for use in the oxidative phosphorylation and other metabolic processes. The pathway also supplies important precursor metabolites including 2-oxoglutarate. At the end of the cycle the remaining four-carbon part is transformed back to oxaloacetate. According to the genome sequence data, many organisms seem to lack genes for the full cycle, but contain genes for specific segments.

Citrate cycle (TCA cycle, Krebs cycle) (module M00009, complete in this genome):
1) Acetyl-CoA + Oxaloacetate <=> Citrate. Citrate + CoA <=> Acetyl-CoA + H2O + Oxaloacetate (R00351, EC 2.3.3.1). Catalysed by citrate synthase: DM82_278, gltA (DM82_5962).
2) Citrate <=> Isocitrate. Citrate <=> cis-Aconitate + H2O (R01325, EC 4.2.1.3). Catalysed by aconitate hydratase: acnA (DM82_5973). Then: Isocitrate <=> cis-Aconitate + H2O (R01900, EC 4.2.1.3). Catalysed by aconitate hydratase: acnA. Alternatively: Citrate <=> Isocitrate (R01324, EC 4.2.1.3). Catalysed by aconitate hydratase: acnA.
3) Isocitrate => 2-Oxoglutarate. Isocitrate + NADP+ <=> Oxalosuccinate + NADPH + H+ (R01899, EC 1.1.1.42). Catalysed by isocitrate dehydrogenase: icd (DM82_286). Then: Oxalosuccinate <=> 2-Oxoglutarate + CO2 (R00268, EC 1.1.1.42). Catalysed by isocitrate dehydrogenase: icd. Alternatively: Isocitrate + NADP+ <=> 2-Oxoglutarate + CO2 + NADPH + H+ (R00267, EC 1.1.1.42). Catalysed by isocitrate dehydrogenase: icd.
4) 2-Oxoglutarate + Enzyme N6-(lipoyl)lysine => [Dihydrolipoyllysine-residue succinyltransferase] S-succinyldihydrolipoyllysine. 2-Oxoglutarate + Thiamin diphosphate <=> 3-Carboxy-1-hydroxypropyl-ThPP + CO2 (R00621, EC 1.2.4.2). Catalysed by 2-oxoglutarate dehydrogenase E1 component: sucA (DM82_1035). Then: 3-Carboxy-1-hydroxypropyl-ThPP + Enzyme N6-(lipoyl)lysine <=> [Dihydrolipoyllysine-residue succinyltransferase] S-succinyldihydrolipoyllysine + Thiamin diphosphate (R03316, EC 1.2.4.2). Catalysed by 2-oxoglutarate dehydrogenase E1 component: sucA. Alternatively: 2-Oxoglutarate + Enzyme N6-(lipoyl)lysine <=> [Dihydrolipoyllysine-residue succinyltransferase] S-succinyldihydrolipoyllysine + CO2 (R01700, EC 1.2.4.2). Catalysed by 2-oxoglutarate dehydrogenase E1 component: sucA.
5) [Dihydrolipoyllysine-residue succinyltransferase] S-succinyldihydrolipoyllysine <=> Succinyl-CoA + Enzyme N6-(dihydrolipoyl)lysine. Succinyl-CoA + Enzyme N6-(dihydrolipoyl)lysine <=> CoA + [Dihydrolipoyllysine-residue succinyltransferase] S-succinyldihydrolipoyllysine (R02570, EC 2.3.1.61). Catalysed by 2-oxoglutarate dehydrogenase E2 component (dihydrolipoamide succinyltransferase): sucB (DM82_1036).
6) Enzyme N6-(dihydrolipoyl)lysine <=> Enzyme N6-(lipoyl)lysine. Enzyme N6-(dihydrolipoyl)lysine + NAD+ <=> Enzyme N6-(lipoyl)lysine + NADH + H+ (R07618, EC 1.8.1.4). Catalysed by dihydrolipoyl dehydrogenase: lpdA (DM82_1037), lpdA (DM82_1902), lpdA (DM82_4061).
7) Succinyl-CoA <=> Succinate. ATP + Succinate + CoA <=> ADP + Orthophosphate + Succinyl-CoA (R00405, EC 6.2.1.5). Catalysed by succinyl-CoA synthetase alpha subunit: sucD (DM82_173); succinyl-CoA synthetase beta subunit: sucC (DM82_172). Alternatively: Succinyl-CoA + Acetate <=> Acetyl-CoA + Succinate (R10343, EC 2.8.3.18). Catalysed by succinyl-CoA:acetate CoA-transferase: DM82_4616.
8) Succinate <=> Fumarate. Quinone + Succinate <=> Hydroquinone + Fumarate (R02164, EC 1.3.5.1). Catalysed by succinate dehydrogenase flavoprotein subunit: sdhA (DM82_5965); succinate dehydrogenase iron-sulfur subunit: DM82_5964; succinate dehydrogenase cytochrome b subunit: sdhC (DM82_5967); succinate dehydrogenase membrane anchor subunit: sdhD (DM82_5966).
9) Fumarate <=> (S)-Malate. (S)-Malate <=> Fumarate + H2O (R01082, EC 4.2.1.2). Catalysed by fumarate hydratase, class I: DM82_4471; fumarate hydratase, class II: fumC (DM82_2092).
10) (S)-Malate <=> Oxaloacetate. (S)-Malate + NAD+ <=> Oxaloacetate + NADH + H+ (R00342, EC 1.1.1.37). Catalysed by malate dehydrogenase: mdh (DM82_5969).

Pyruvate oxidation, pyruvate => acetyl-CoA (module M00307, complete in this genome):
1) Pyruvate + Thiamin diphosphate => 2-(alpha-Hydroxyethyl)thiamine diphosphate. Pyruvate + Thiamin diphosphate <=> 2-(alpha-Hydroxyethyl)thiamine diphosphate + CO2 (R00014, EC 1.2.4.1). Catalysed by pyruvate dehydrogenase E1 component: aceE (DM82_5957), aceE (DM82_1904).
2) 2-(alpha-Hydroxyethyl)thiamine diphosphate + Enzyme N6-(lipoyl)lysine <=> [Dihydrolipoyllysine-residue acetyltransferase] S-acetyldihydrolipoyllysine + Thiamin diphosphate (R03270, EC 1.2.4.1). Catalysed by pyruvate dehydrogenase E1 component: aceE.
3) [Dihydrolipoyllysine-residue acetyltransferase] S-acetyldihydrolipoyllysine <=> Acetyl-CoA + Enzyme N6-(dihydrolipoyl)lysine. Acetyl-CoA + Enzyme N6-(dihydrolipoyl)lysine <=> CoA + [Dihydrolipoyllysine-residue acetyltransferase] S-acetyldihydrolipoyllysine (R02569, EC 2.3.1.12). Catalysed by pyruvate dehydrogenase E2 component (dihydrolipoyllysine-residue acetyltransferase): acoC (DM82_1517), aceF (DM82_1903).
* Alternative to steps 1-3: Pyruvate => Acetyl-CoA. Pyruvate + CoA + NAD+ <=> Acetyl-CoA + CO2 + NADH + H+ (R00209, EC 1.2.1.104). Catalysed by pyruvate dehydrogenase E1 component: aceE; dihydrolipoyl dehydrogenase: lpdA; pyruvate dehydrogenase E2 component (dihydrolipoyllysine-residue acetyltransferase): acoC, aceF.
4) Enzyme N6-(dihydrolipoyl)lysine <=> Enzyme N6-(lipoyl)lysine. Reaction R07618 (lpdA), as in step 6 of module M00009.

Further reactions:
* Oxaloacetate => Phosphoenolpyruvate. GTP + Oxaloacetate <=> GDP + Phosphoenolpyruvate + CO2 (R00431, EC 4.1.1.32). Catalysed by phosphoenolpyruvate carboxykinase (GTP): DM82_765.
* Oxaloacetate => Phosphoenolpyruvate. ITP + Oxaloacetate <=> IDP + Phosphoenolpyruvate + CO2 (R00726, EC 4.1.1.32). Catalysed by phosphoenolpyruvate carboxykinase (GTP): DM82_765.

Modules complete in this genome:
* Citrate cycle, first carbon oxidation, oxaloacetate => 2-oxoglutarate (M00010)
* Citrate cycle, second carbon oxidation, 2-oxoglutarate => oxaloacetate (M00011)
* Gluconeogenesis, oxaloacetate => fructose-6P (M00003)
* Citrate cycle (TCA cycle, Krebs cycle) (M00009)
* Pyruvate oxidation, pyruvate => acetyl-CoA (M00307)
* Methylcitrate cycle (M00982)
